Organism: Defluviitoga tunisiensis. Proteins placed by automatic annotation (unreviewed entries).

Sub-pathway: N-formimidoyl-L-glutamate from L-histidine
Step 1 of 3: histidine ammonia-lyase (EC 4.3.1.3). Genes: hutH (DTL3_1343, A0A0C7NS12)
  L-histidine = trans-urocanate + NH4(+) [RHEA:21232]
Step 2 of 3: urocanate hydratase (EC 4.2.1.49). Genes: hutU (DTL3_1344, A0A0C7NZC4)
  4-imidazolone-5-propanoate = trans-urocanate + H2O [RHEA:13101]
Step 3 of 3: imidazolonepropionase (EC 3.5.2.7). Genes: hutI (DTL3_1346, A0A0C7P2T0)
  4-imidazolone-5-propanoate + H2O = N-formimidoyl-L-glutamate [RHEA:23660]

Not placed at a step:
Other members. Genes: hutG (DTL3_1345, A0A0C7P443)

Pathway: L-histidine degradation into L-glutamate (amino-acid degradation) in Defluviitoga tunisiensis.
